L-tryptophan biosynthesis in Candidatus Galacturonatibacter soehngenii

Class: Amino-acid biosynthesis. Proteins placed by automatic annotation (unreviewed entries).

Sub-pathway: L-tryptophan from chorismate
Step 1 of 5: anthranilate synthase (EC 4.1.3.27). Genes: trpE (F7O84_07990, A0A7V7UB20)
  chorismate + L-glutamine = anthranilate + pyruvate + L-glutamate + H(+) [RHEA:21732]
Step 2 of 5: anthranilate phosphoribosyltransferase (EC 2.4.2.18). Genes: trpD (F7O84_03120, A0A7V7QLU9)
  N-(5-phospho-beta-D-ribosyl)anthranilate + diphosphate = 5-phospho-alpha-D-ribose 1-diphosphate + anthranilate [RHEA:11768]
Step 3 of 5: phosphoribosylanthranilate isomerase (EC 5.3.1.24). Genes: trpF (F7O84_07975, A0A7V7QJ25)
  N-(5-phospho-beta-D-ribosyl)anthranilate = 1-(2-carboxyphenylamino)-1-deoxy-D-ribulose 5-phosphate [RHEA:21540]
Step 4 of 5: indole-3-glycerol-phosphate synthase (EC 4.1.1.48). Genes: trpC (F7O84_07980, A0A7V7UAY8)
  1-(2-carboxyphenylamino)-1-deoxy-D-ribulose 5-phosphate + H(+) = (1S,2R)-1-C-(indol-3-yl)glycerol 3-phosphate + CO2 + H2O [RHEA:23476]
Step 5 of 5: tryptophan synthase (EC 4.2.1.20). Genes: trpB (F7O84_07970, A0A7V7QJR9), trpA (F7O84_07965, A0A7V7UB93)
  (1S,2R)-1-C-(indol-3-yl)glycerol 3-phosphate + L-serine = D-glyceraldehyde 3-phosphate + L-tryptophan + H2O [RHEA:10532]
